D-glucarate degradation in Nonomuraea jiangxiensis

Class: Carbohydrate acid metabolism. Proteins placed by automatic annotation (unreviewed entries).

Sub-pathway: 2,5-dioxopentanoate from D-glucarate
Step 2 of 2: 5-dehydro-4-deoxyglucarate dehydratase (EC 4.2.1.41). Genes: SAMN05421869_1016 (A0A1G7Y541), SAMN05421869_11138 (A0A1G8UN04)
  5-dehydro-4-deoxy-D-glucarate + H(+) = 2,5-dioxopentanoate + CO2 + H2O [RHEA:24608]
